Alanine and Aspartate Metabolism in Cellulomonas bogoriensis 69B4 DSM 16987
Subsystem of EMBL GEMs Cellulomonas bogoriensis 69B4 DSM 16987, a genome-scale metabolic model of Cellulomonas bogoriensis 69B4 DSM 16987. It holds 4 reactions and 5 genes.
The model file names no subsystems; reactions are grouped by the subsystem or pathway that their identifiers have in BiGG, VMH, KEGG or MetaCyc, so a group may be only a fragment of its pathway.

1. Alanine racemase (ALAR), EC 5.1.1.1
   L-Alanine <-> D-Alanine  (cytosol)
   Genes: WP_052105524.1

2. L-alanine transaminase (ALATA_L), EC 2.6.1.2
   2-Oxoglutarate + L-Alanine <-> L-Glutamate + Pyruvate  (cytosol)
   Genes: WP_035062223.1

3. Aspartate transaminase (ASPTA), EC 2.6.1.1
   2-Oxoglutarate + L-Aspartate <-> L-Glutamate + Oxaloacetate  (cytosol)
   Genes: WP_035056225.1 or WP_035062223.1 or WP_084137088.1

4. L-aspartate oxidase (ASPO1), EC 1.4.3.2
   L-Aspartate + H2O + O2 -> Hydrogen peroxide + Ammonium + Oxaloacetate  (cytosol)
   Genes: WP_084136981.1